Regulon: LOC104107826 targets
Species: Nicotiana tomentosiformis
Database: PlantRegMap

Genes with the motif in their promoter (474):
LOC104104931, LOC104100474, LOC104121592, LOC104095461, LOC104120286, LOC104107375, LOC104115643, LOC104110390, LOC104089966, LOC104090903, LOC104114435, LOC104094561, LOC104093085, LOC104095272, LOC104107825, LOC104105989, LOC104110858, LOC104100140, LOC104108236, LOC104104846, LOC104091235, LOC104118337, LOC104091735, LOC104109251, LOC104112504,
LOC104110751, LOC104110853, LOC104085013, LOC104111068, LOC104114166, LOC104095131, LOC104119588, LOC104097071, LOC104101653, LOC104099190, LOC104113298, LOC104119634, LOC104110147, LOC104104623, LOC104106278, LOC104086671, LOC104101571, LOC104098391, LOC104099338, TRNAV-AAC, LOC104120445, LOC104111707, LOC104101995, LOC104096154, LOC104092590,
LOC104097201, LOC104102393, LOC104117249, LOC104102052, LOC104093735, LOC104092734, LOC104099664, LOC104121015, LOC104086120, LOC104094602, LOC104101644, LOC104109687, LOC104120973, LOC104104451, LOC104097587, LOC104109931, LOC104113107, LOC104119432, LOC104090661, LOC104091927, LOC104100193, LOC104117840, LOC104100772, LOC104118968, LOC104084712,
LOC104091203, LOC104111085, LOC104102809, LOC104111521, LOC104104611, LOC104088575, LOC104101350, LOC104089394, LOC104085866, LOC104120557, LOC104116402, LOC104091399, LOC104092657, LOC104104392, LOC104112708, LOC104097918, LOC104096325, LOC104086515, LOC104099814, LOC104101082, LOC104092688, LOC104115622, LOC104095682, LOC104116537, LOC104087549,
LOC104093484, LOC104116088, LOC104089776, LOC104109264, LOC104120386, LOC104095612, LOC104086766, LOC104102336, LOC104086469, LOC104094293, LOC104117054, LOC104097222, LOC104118619, LOC104110120, LOC104094207, LOC104115542, LOC104101164, LOC104098728, LOC104109748, LOC104107244, LOC104109129, LOC104088843, LOC104101249, LOC104106703, LOC104116116,
LOC104110984, LOC104092602, LOC104105326, LOC104092353, LOC104097809, LOC104092097, LOC104094619, LOC104109960, LOC104106733, LOC104105661, LOC104090770, LOC104119179, LOC104113595, LOC104108635, LOC104117052, LOC104104774, LOC104121557, LOC104121029, LOC104090173, LOC104114264, LOC104092303, LOC104101238, LOC104090453, LOC104089665, LOC104111018,
LOC104088915, LOC104089389, LOC104104912, LOC104110900, LOC104104747, LOC104105344, LOC104097799, LOC104098382, LOC104096465, LOC104089042, LOC104088044, LOC104090556, LOC104116241, LOC104091471, LOC104095025, LOC104092498, LOC104110708, LOC104112212, LOC104097893, LOC104095480, LOC104110432, LOC104110394, LOC104119013, LOC104089927, LOC104101470,
LOC104121372, LOC104112861, LOC104105455, LOC104109226, LOC104101462, LOC104090514, LOC104105801, LOC104102412, TRNAV-UAC, LOC104091452, LOC104104712, LOC104093365, LOC104113301, LOC104108487, LOC104095235, LOC104112115, LOC104115145, LOC104088377, LOC104102531, LOC104119509, LOC104096873, LOC104105331, LOC104107423, LOC104102429, LOC104108598,
LOC104112327, LOC104102430, LOC104101621, LOC104120363, LOC104100229, LOC104117053, LOC104095851, LOC104109112, LOC104109588, LOC104098671, LOC104116950, LOC104107177, LOC104084804, LOC104092377, LOC104119163, LOC104092912, LOC104106321, LOC104092910, LOC104101106, LOC104085437, LOC104118451, LOC104116875, LOC104117160, LOC104098387, LOC104097184,
LOC104112415, LOC104100001, LOC104117899, LOC104089219, LOC104100897, LOC104085603, LOC104094773, LOC104088708, LOC104089743, LOC104099794, LOC104109587, LOC104103901, LOC104097475, LOC104120537, LOC104114992, LOC104115829, LOC104096067, LOC104104456, LOC104087606, LOC104089868, LOC104119761, LOC104117165, LOC104087675, LOC104088354, LOC104090599,
LOC104119909, LOC104085251, LOC104102542, LOC104084974, LOC104110161, LOC104107416, LOC104120147, LOC104121150, TRNAN-GUU, LOC104121631, LOC104098131, LOC104109553, LOC104095032, LOC104091516, LOC104120282, LOC104087458, LOC104096534, LOC104098480, LOC104110889, LOC104111446, LOC104089321, LOC104107233, LOC104104188, LOC104090483, LOC104104739,
LOC104114678, LOC104121699, LOC104085434, LOC104087841, TRNAF-GAA, LOC104102239, LOC104102220, LOC104093827, LOC104091380, LOC104096466, LOC104099467, LOC104118196, LOC104121365, LOC104115675, LOC104102341, LOC104088085, LOC104089423, LOC104109119, LOC104120725, LOC104114223, LOC104101689, LOC104111347, LOC104096575, TRNAT-UGU, LOC104104062,
LOC104101691, LOC104101991, LOC104089859, LOC104095800, LOC104111003, LOC104120860, LOC104098620, LOC104113302, LOC104091897, LOC104084917, LOC104096807, LOC104110557, LOC104113983, LOC104101777, LOC104094138, LOC104108132, LOC104091992, LOC104110037, LOC104113561, LOC104085765, LOC104094092, LOC104112016, LOC104105838, LOC104119530, LOC104097283,
LOC104085124, LOC104094072, LOC104116851, LOC104111330, LOC104113985, LOC104121587, LOC104098762, LOC104087741, LOC104090897, LOC104089721, LOC104116515, LOC104097894, LOC104117688, LOC104086437, LOC104094964, LOC104097586, LOC104114944, LOC104084661, LOC104118325, LOC104091162, LOC104089970, LOC104092735, LOC104117337, LOC104112021, LOC104116355,
LOC104100812, LOC104096601, LOC104111695, LOC104119713, LOC104093705, LOC104119205, LOC104117093, LOC104120305, LOC104102446, LOC104113408, LOC104108911, LOC104112744, LOC104091277, LOC104101264, LOC104115032, LOC104096115, LOC104113697, LOC104113786, LOC104084477, LOC104101285, LOC104093701, LOC104087341, LOC104117608, LOC104104283, LOC104112991,
LOC104094510, LOC104098385, LOC104106784, LOC104117283, LOC104091075, LOC104111834, LOC104110962, LOC104085847, LOC104107725, LOC104097975, LOC104088627, LOC104121521, LOC104093191, LOC104121202, LOC104112380, LOC104096867, LOC104106496, LOC104097236, TRNAA-AGC, LOC104088620, LOC104113531, LOC104105194, LOC104110020, LOC104105783, LOC104096566,
LOC104109450, LOC104120517, LOC104104477, LOC104119377, LOC104113597, TRNAE-CUC, LOC104118455, LOC104106726, LOC104119152, LOC104116426, LOC104119212, LOC104085266, LOC104097452, LOC104096260, LOC104097093, ndhD, LOC104087437, LOC104113934, LOC104097701, LOC104101505, LOC104121353, LOC104092229, LOC104093004, LOC104115907, LOC104112343,
LOC104094443, LOC104098548, LOC104104583, LOC104099219, LOC104108605, LOC104117094, LOC104117557, LOC104100592, LOC104107247, LOC104098971, LOC104104652, LOC104090207, LOC104119623, LOC104099038, LOC104099389, LOC104096949, LOC104095875, LOC104087021, LOC104120454, LOC104099435, LOC104111994, LOC104095408, LOC104107032, LOC104112315, LOC104108963,
LOC104106180, LOC104104084, LOC104085293, LOC104115354, LOC104106920, LOC104114773, LOC104115090, LOC104085952, LOC104107963, LOC104092320, LOC104088370, LOC104096320, LOC104086717, LOC104115361, LOC104118865, LOC104118015, LOC104087180, LOC104096271, LOC104119648, LOC104105955, LOC104115765, LOC104100061, LOC104111078, LOC104089327
